Organism: Trochodendron aralioides
Source: MapMan bin assignment (PLAZA 5.0)

Genes assigned to this bin (134):
TAR362G0680, TAR629G1105, TAR376G0639, TAR628G1515, TAR381G0613, TAR628G0257, TAR376G0562, TAR365G0424, TAR627G0697, TAR633G1438, TAR623G1651, TAR626G0516, TAR628G0088, TAR376G0044, TAR636G2089, TAR623G1088, TAR622G1054, TAR371G1112, TAR626G0636, TAR628G0841, TAR375G0742, TAR371G1214, TAR627G0170, TAR381G0551, TAR636G2970,
TAR627G0804, TAR381G1605, TAR636G1044, TAR381G1614, TAR376G0988, TAR624G0060, TAR622G0092, TAR622G0122, TAR381G1387, TAR627G0607, TAR626G0326, TAR628G1728, TAR629G2933, TAR376G0534, TAR629G0412, TAR625G1518, TAR629G2610, TAR633G0974, TAR636G0854, TAR625G0764, TAR369G0707, TAR204G0001, TAR629G1324, TAR629G2502, TAR623G0650,
TAR633G1308, TAR622G1012, TAR633G0192, TAR623G0679, TAR636G3312, TAR376G0527, TAR628G1606, TAR629G0605, TAR628G0673, TAR374G1661, TAR629G0724, TAR626G0405, TAR622G1351, TAR629G0357, TAR622G0143, TAR623G1758, TAR628G1597, TAR636G2596, TAR626G1367, TAR371G0082, TAR625G1398, TAR636G0607, TAR636G2879, TAR374G0330, TAR375G0499,
TAR628G0672, TAR625G0815, TAR371G0115, TAR374G0753, TAR374G0514, TAR624G0636, TAR381G0851, TAR623G1650, TAR625G0135, TAR376G1170, TAR625G0959, TAR374G1223, TAR628G0139, TAR628G0702, TAR227G0002, TAR374G1516, TAR636G3232, TAR374G1503, TAR629G1248, TAR376G1136, TAR374G1709, TAR629G0185, TAR629G0771, TAR629G0673, TAR622G0941,
TAR625G1118, TAR623G1533, TAR629G2990, TAR629G0707, TAR623G0651, TAR628G0180, TAR636G1264, TAR627G0208, TAR463G0002, TAR374G1466, TAR629G1077, TAR371G0573, TAR362G1033, TAR623G0792, TAR628G0820, TAR636G1273, TAR626G0569, TAR633G0201, TAR208G0003, TAR636G1308, TAR629G2029, TAR629G1580, TAR636G3367, TAR371G0746, TAR629G2193,
TAR381G0869, TAR626G0224, TAR375G0701, TAR371G1259, TAR629G0292, TAR624G0735, TAR627G0528, TAR628G0381, TAR624G0903

MapMan bin: RNA biosynthesis > transcriptional regulation > transcription factor (NAC)
Identifier: 15.5.17
Parent bin: RNA biosynthesis > transcriptional regulation
